Regulon: LOC103831921 targets
Species: Brassica rapa
Database: PlantRegMap
Product: protein RKD2
Method: promoter motif matches that lie in conserved elements or pass the FunTFBS conservation filter

Targets with a functional binding site (FunTFBS) (46):
LOC103841244, LOC103860499, LOC103856456, LOC103847834, LOC103852164, LOC103838947, LOC103848194, LOC103846600, LOC103865369, LOC103828246, LOC103855274, LOC103854931, LOC103856540, LOC103834847, LOC103866000, LOC103850833, LOC103851011, LOC103860554, LOC103847383, LOC103858051, LOC103870069, LOC103842052, LOC103860284, LOC103864744, LOC103832175,
LOC103836128, LOC103864003, LOC103831342, LOC103850531, LOC103865974, LOC103827505, LOC103843132, LOC103843367, LOC103847492, LOC103829984, LOC103840509, LOC103836129, LOC103840510, LOC103839857, LOC103861426, LOC103873989, LOC103832653, LOC103827742, LOC103840271, LOC103869115, LOC103870432

Targets with a motif in a conserved element (524):
LOC103837917, LOC103860642, LOC103830430, LOC103844415, LOC103827525, LOC103858439, LOC103859661, LOC103870780, LOC103860703, LOC103854177, LOC103869877, LOC103855992, LOC103839360, LOC103866487, LOC103828507, LOC103871994, LOC103851538, LOC103843244, LOC103851159, LOC103852653, LOC103841163, LOC103867643, LOC103830885, LOC103828806, LOC103856774,
LOC103863495, LOC103839833, LOC103870802, LOC103835971, LOC103828447, LOC103850333, LOC103831116, LOC103870448, LOC103872378, LOC103829980, LOC103831298, LOC103838482, LOC103866709, TRNAI-AAU, LOC103850969, LOC103843561, LOC103873416, LOC103844259, LOC103847408, LOC103859675, LOC103827830, LOC103829974, LOC103853779, LOC103834005, LOC103829600,
LOC103832220, LOC103844177, LOC103841549, LOC103872684, LOC103849943, LOC103853400, LOC103862777, LOC103862547, LOC103862112, LOC103831311, LOC103837682, LOC103859741, LOC103827795, LOC103852980, LOC103864932, LOC103851626, LOC103837514, LOC103834031, LOC103835786, LOC103837636, LOC103858748, LOC103851643, LOC103852069, LOC103840737, LOC103852724,
LOC103869173, LOC103853876, LOC103849746, LOC103832475, LOC103840008, LOC103870098, LOC103850704, LOC103833420, LOC103843432, LOC103852723, LOC103872372, LOC103859286, LOC103855882, LOC103849190, LOC103837845, LOC103835981, LOC103843534, LOC103867431, LOC103841998, LOC103857890, LOC103866485, LOC103861952, LOC103846521, LOC103856862, LOC103855226,
LOC103858874, LOC103866492, LOC103855955, LOC103844219, LOC103828226, LOC103844135, LOC103863134, LOC103855791, LOC103865654, TRNAD-GUC, LOC103870426, LOC103872422, LOC103838533, LOC103856784, LOC103827841, LOC103846849, LOC103842380, LOC103856853, LOC103843082, LOC103860265, LOC103858588, LOC103865875, LOC103850985, LOC103838245, LOC103854980,
LOC103865468, LOC103864143, LOC103863507, LOC103838690, LOC103874118, LOC103863063, LOC103840832, LOC103854768, LOC103863124, LOC103849345, LOC103843282, LOC103856757, LOC103829864, LOC103828448, LOC103863034, LOC103865746, LOC103831855, LOC103841218, LOC103828464, LOC103862123, LOC103841801, LOC103858745, LOC103857222, LOC103853231, LOC103861649,
LOC103851840, LOC103845296, LOC103864979, LOC103856701, LOC103827825, LOC103844489, LOC103866305, LOC103871813, LOC103860910, LOC103844490, LOC103855195, LOC103851732, LOC103868194, LOC103874336, LOC103840264, LOC103865454, LOC103844964, LOC103839219, LOC103874425, LOC103849785, LOC103856870, LOC103865703, LOC103843128, LOC103835702, LOC103871533,
LOC103850728, LOC103835613, LOC103829992, LOC103849559, LOC103869668, LOC103839642, LOC103840953, LOC103873490, LOC103866831, LOC103841332, LOC103844769, LOC103835372, LOC103850719, LOC103851645, LOC103851346, LOC103849071, LOC103847251, LOC103830322, LOC103853859, LOC103869644, LOC103835098, LOC103841484, LOC103862810, LOC103851662, LOC103855963,
LOC103847670, LOC103833292, LOC103840455, LOC103829331, LOC103859596, LOC103838449, LOC103865254, LOC103873743, LOC103837778, LOC103840740, LOC103871139, LOC103854395, LOC103847034, LOC103851095, LOC103833741, LOC103838190, LOC103829240, LOC103864517, LOC103866161, LOC103861297, LOC103874960, LOC103855136, LOC103858065, LOC103851724, LOC103854684,
LOC103849257, LOC103828399, LOC103844290, LOC103852660, LOC103847158, LOC103874663, TRNAG-GCC, LOC103855309, LOC103856776, LOC103851392, LOC103849185, LOC103854540, LOC103855880, LOC103870060, LOC103867062, TRNAS-UGA, LOC103846672, LOC103828594, LOC103853088, LOC103847379, LOC103863007, LOC103870942, LOC103868690, LOC103835096, LOC103841802,
LOC103850961, LOC103874340, LOC103849030, LOC103867398, LOC103858509, LOC103837113, LOC103860950, LOC103847283, LOC103868379, LOC103853653, LOC103855930, LOC103849393, LOC103861665, LOC103835302, LOC103827645, LOC103834346, TRNAR-ACG, LOC103829276, LOC103858583, LOC103855135, LOC103840288, LOC103835993, LOC103833425, LOC103861075, LOC103870447,
LOC103875149, LOC103858515, LOC103863573, LOC103834065, LOC103846666, LOC103873479, LOC103830667, LOC103866186, LOC103860359, LOC103863615, LOC103837517, LOC103844839, LOC103862753, LOC103835737, LOC103862341, LOC103862039, LOC103843069, LOC103864380, LOC103862061, LOC103832510, LOC103843649, LOC103829847, LOC103861580, LOC103867364, LOC103874988,
LOC103858508, LOC103872302, LOC103867928, LOC103855626, LOC103862614, LOC103872793, LOC103864543, LOC103851267, LOC103865583, LOC103869711, LOC103828797, LOC103855411, LOC103846311, LOC103867051, LOC103857901, LOC103863048, LOC103863755, LOC103860396, LOC103867899, LOC103836230, LOC103834129, LOC103862548, LOC103844173, LOC103852535, LOC103875247,
LOC103868317, LOC103870511, LOC103842714, LOC103858280, LOC103828611, LOC103841065, LOC103856763, LOC103872520, LOC103837509, LOC103860274, LOC103831195, LOC103858028, LOC103861071, LOC103846446, LOC103870985, LOC103841843, LOC103856114, LOC103863076, LOC103849725, LOC103835160, LOC103846610, TRNAE-UUC, LOC103846248, LOC103854364, LOC103863983,
LOC103842487, LOC103835780, LOC103874454, LOC103866002, LOC103846346, LOC103874990, LOC103842855, LOC103861299, LOC103828105, LOC103850619, LOC103862054, LOC103866284, LOC103845618, LOC103871852, LOC103868720, LOC103851706, LOC103869853, LOC103866073, LOC103836907, LOC103869216, LOC103862046, LOC103860031, LOC103859825, LOC103845315, LOC103845643,
LOC103831650, LOC103857196, LOC103844694, LOC103845464, LOC103873827, LOC103858512, LOC103861796, LOC103858068, LOC103838841, LOC103837218, LOC103842832, LOC103829087, LOC103862890, LOC103846964, LOC103860783, LOC103853948, LOC103862122, LOC103828941, LOC103841450, LOC103829085, LOC103834124, LOC103859540, LOC103871747, LOC103861696, LOC103866955,
LOC103868377, LOC103837988, LOC103873231, LOC103865766, LOC103828981, LOC103871480, LOC103846857, LOC103834709, LOC103847728, LOC103831035, LOC103830884, LOC103866365, LOC103838615, LOC103870531, LOC103856361, LOC103832812, LOC103868725, LOC103871988, LOC103847171, LOC103839405, LOC103830887, LOC103833079, LOC103845617, LOC103857239, LOC103843318,
LOC103862038, LOC103864187, LOC103871020, LOC103874820, LOC103849346, LOC103851162, LOC103858551, LOC103866491, LOC103855058, LOC103843774, LOC103870490, LOC103847194, LOC103847195, LOC103835563, LOC103871013, LOC103828556, LOC103871913, LOC103829066, LOC103870955, LOC103859940, LOC103875175, LOC103846289, LOC103830757, LOC103862848, LOC103854754,
LOC103873999, LOC103830806, LOC103853522, LOC103837893, LOC103858259, LOC103851624, LOC103836181, LOC103859975, LOC103871748, LOC103845916, LOC103868382, LOC103872809, LOC103828964, LOC103840922, LOC103870707, LOC103846389, LOC103869087, LOC103872242, LOC103846089, LOC103864256, LOC103856719, LOC103871200, LOC103862808, LOC103833751, LOC103869075,
LOC103834486, LOC103851230, LOC103830191, LOC103872589, LOC103861687, LOC103843560, LOC103865253, LOC103860037, LOC103843861, LOC103859064, LOC103851720, LOC103839644, LOC103827983, LOC103867492, LOC103841913, LOC103839791, LOC103835778, LOC103860159, LOC103871527, LOC103845601, LOC103874973, LOC103843814, LOC103838987, LOC103846285, LOC103857001,
LOC103859796, LOC103857090, LOC103837717, LOC103853248, LOC103836910, LOC103828228, LOC103851924, LOC103869980, LOC103842680, LOC103844682, LOC103860846, LOC103841144, LOC103847157, LOC103859359, LOC103836074, LOC103835428, LOC103867025, LOC103855105, LOC103837076, LOC103850555, LOC103867629, LOC103851109, LOC103845137, LOC103832949
